Glycine biosynthesis in Halorubrum aidingense JCM 13560

Class: Amino-acid biosynthesis. Proteins placed by automatic annotation (unreviewed entries).

Sub-pathway: glycine from L-serine
Step 1 of 1: glycine hydroxymethyltransferase (EC 2.1.2.1). Genes: glyA (C461_10388, M0P8T1)
  (6R)-5,10-methylene-5,6,7,8-tetrahydrofolate + glycine + H2O = (6S)-5,6,7,8-tetrahydrofolate + L-serine [RHEA:15481]
